Clusters of the STRING functional association network
Organism: Serratia oryzae

ROK family, and Glucose permease domain IIB: BMI79_00275 (PTS glucose transporter subunit IIBC); nagK (N-acetyl-D-glucosamine kinase); BMI79_01570 (Transcriptional regulator); BMI79_01695 (PTS sugar transporter subunit IIBC); BMI79_04400 (Transcriptional regulator); BMI79_19045 (PTS beta-glucoside transporter subunit EIIBCA)
Family 4 glycosyl hydrolase, and Disaccharide metabolic process: BMI79_00490 (Sucrose-6-phosphate hydrolase); BMI79_14725 (PTS trehalose transporter subunit IIBC); BMI79_14730 (Alpha,alpha-phosphotrehalase); BMI79_20315 (6-phospho-alpha-glucosidase); BMI79_20320 (PTS alpha-glucoside transporter subunit IICB); BMI79_20755 (Alpha-glucosidase/alpha-galactosidase)
Arginine biosynthetic process, and Lysine biosynthetic process: asnB (Asparagine synthase B); BMI79_05060 (Methionine aminotransferase); BMI79_06590 (Aspartate/tyrosine/aromatic aminotransferase); BMI79_08265 (Aspartokinase); dapB (4-hydroxy-tetrahydrodipicolinate reductase); BMI79_12835 (Threonine synthase); thrB (Homoserine kinase); BMI79_12845 (Bifunctional aspartokinase/homoserine dehydrogenase); dapA (4-hydroxy-tetrahydrodipicolinate synthase); BMI79_14600 (GNAT family N-acetyltransferase); argR (Arginine repressor); asd (Aspartate-semialdehyde dehydrogenase); argD-2 (Acetylornithine/succinyldiaminopimelate aminotransferase); lysA (Diaminopimelate decarboxylase); argA (Amino-acid acetyltransferase); dapD (2,3,4,5-tetrahydropyridine-2,6-dicarboxylate N-succinyltransferase); asnA (Aspartate--ammonia ligase); BMI79_19910 (Bifunctional aspartokinase/homoserine dehydrogenase); argE (Acetylornithine deacetylase); argC (N-acetyl-gamma-glutamyl-phosphate reductase); argB (Acetylglutamate kinase); argG (Argininosuccinate synthase); argH (Argininosuccinate lyase); BMI79_20205 (Alanine transaminase)
Lysine biosynthetic process, and Asparagine biosynthesis: asnB (Asparagine synthase B); BMI79_05060 (Methionine aminotransferase); BMI79_06590 (Aspartate/tyrosine/aromatic aminotransferase); BMI79_08265 (Aspartokinase); dapB (4-hydroxy-tetrahydrodipicolinate reductase); BMI79_12835 (Threonine synthase); thrB (Homoserine kinase); BMI79_12845 (Bifunctional aspartokinase/homoserine dehydrogenase); dapA (4-hydroxy-tetrahydrodipicolinate synthase); asd (Aspartate-semialdehyde dehydrogenase); lysA (Diaminopimelate decarboxylase); dapD (2,3,4,5-tetrahydropyridine-2,6-dicarboxylate N-succinyltransferase); asnA (Aspartate--ammonia ligase); BMI79_19910 (Bifunctional aspartokinase/homoserine dehydrogenase); BMI79_20205 (Alanine transaminase)
Glycoside hydrolase family 1, active site, and PTS system, Lactose/Cellobiose specific IIB subunit: BMI79_16195 (PTS lactose/cellobiose transporter subunit IIA); BMI79_16200 (Permease IIC component); BMI79_16205 (PTS sugar transporter subunit IIB); BMI79_19050 (6-phospho-beta-glucosidase); BMI79_21435 (6-phospho-beta-glucosidase)
Mixed, incl. Phosphotransferase system, EIIB component, type 2, and Tagatose/fructose phosphokinase: BMI79_01445 (Phosphofructokinase); BMI79_07360 (PTS fructose transporter subunit IIBC); BMI79_07365 (Phosphofructokinase); BMI79_07370 (Bifunctional PTS fructose transporter subunit IIA/HPr protein); BMI79_07780 (PTS ascorbate transporter subunit IIC); BMI79_07785 (PTS mannitol transporter subunit IIB); BMI79_07790 (PTS ascorbate transporter subunit IIA); BMI79_08725 (Transcription antiterminator BglG); BMI79_13140 (PTS 2-O-a-mannosyl-D-glycerate transporter subunit IIABC); BMI79_15630 (Uncharacterized protein); mtlD (Mannitol-1-phosphate 5-dehydrogenase); BMI79_18965 (PTS mannitol transporter subunit IICBA)
Tagatose/fructose phosphokinase, and Fructose transmembrane transport: BMI79_01445 (Phosphofructokinase); BMI79_07360 (PTS fructose transporter subunit IIBC); BMI79_07365 (Phosphofructokinase); BMI79_07370 (Bifunctional PTS fructose transporter subunit IIA/HPr protein); BMI79_13140 (PTS 2-O-a-mannosyl-D-glycerate transporter subunit IIABC)
Threonine biosynthetic process, and Asparagine biosynthesis: asnB (Asparagine synthase B); BMI79_05060 (Methionine aminotransferase); BMI79_08265 (Aspartokinase); BMI79_12835 (Threonine synthase); thrB (Homoserine kinase); BMI79_12845 (Bifunctional aspartokinase/homoserine dehydrogenase); asd (Aspartate-semialdehyde dehydrogenase); lysA (Diaminopimelate decarboxylase); asnA (Aspartate--ammonia ligase); BMI79_19910 (Bifunctional aspartokinase/homoserine dehydrogenase)
Threonine biosynthetic process: BMI79_12835 (Threonine synthase); thrB (Homoserine kinase); BMI79_12845 (Bifunctional aspartokinase/homoserine dehydrogenase); asd (Aspartate-semialdehyde dehydrogenase); BMI79_19910 (Bifunctional aspartokinase/homoserine dehydrogenase)
Mixed, incl. N-acetylglucosamine metabolic process, and PTS system sorbose-specific iic component: BMI79_04405 (N-acetylglucosamine-6-phosphate deacetylase); nagB (Glucosamine-6-phosphate deaminase); BMI79_06145 (PTS mannose transporter subunit IIAB); BMI79_06150 (PTS mannose/fructose/sorbose transporter subunit IIC); BMI79_06155 (PTS mannose transporter subunit IID); BMI79_15625 (N-acetylglucosamine-6-phosphate deacetylase); BMI79_15650 (Class II aldolase, tagatose bisphosphate family); BMI79_15655 (Aldose isomerase); BMI79_15660 (PTS N-acetylgalactosamine transporter subunit IIA); BMI79_15665 (PTS N-acetylgalactosamine transporter subunit IID); BMI79_15670 (PTS N-acetylgalactosamine transporter subunit IIC); BMI79_15675 (PTS N-acetylgalactosamine transporter subunit IIB); BMI79_15680 (Tagatose-bisphosphate aldolase); BMI79_18565 (Glucosamine-6-phosphate deaminase)
Mixed, incl. PTS system sorbose-specific iic component, and PTS system sorbose subfamily IIB component: BMI79_06145 (PTS mannose transporter subunit IIAB); BMI79_06150 (PTS mannose/fructose/sorbose transporter subunit IIC); BMI79_06155 (PTS mannose transporter subunit IID); BMI79_15660 (PTS N-acetylgalactosamine transporter subunit IIA); BMI79_15665 (PTS N-acetylgalactosamine transporter subunit IID); BMI79_15670 (PTS N-acetylgalactosamine transporter subunit IIC); BMI79_15675 (PTS N-acetylgalactosamine transporter subunit IIB)
Pentose phosphate pathway, and Glycolytic process: BMI79_01040 (Transaldolase); BMI79_02010 (Pyruvate kinase); BMI79_02505 (Glyceraldehyde-3-phosphate dehydrogenase); BMI79_02510 (Putative glucose-6-phosphate 1-epimerase); BMI79_02645 (Keto-deoxy-phosphogluconate aldolase); zwf (Glucose-6-phosphate 1-dehydrogenase); BMI79_02655 (Transcriptional regulator HexR); BMI79_02660 (Pyruvate kinase); gpmA (2,3-bisphosphoglycerate-dependent phosphoglycerate mutase); pgl (6-phosphogluconolactonase); BMI79_07770 (Transketolase); BMI79_07775 (Transketolase); edd (Phosphogluconate dehydratase); BMI79_08245 (Gluconokinase); pgi (Glucose-6-phosphate isomerase); BMI79_11510 (6-phosphogluconate dehydrogenase, decarboxylating); eno (Enolase); tal (Transaldolase); gpmB (Probable phosphoglycerate mutase GpmB); BMI79_13415 (Cholesterol oxidase); tal-2 (Transaldolase); BMI79_14230 (Ribose 5-phosphate isomerase B); fbp (Fructose-1,6-bisphosphatase class 1); BMI79_15555 (Ketodeoxygluconokinase); idnK (Gluconokinase); BMI79_15880 (Gluconate transporter); BMI79_16140 (Ribulose-phosphate 3-epimerase); BMI79_16145 (Phosphoglycolate phosphatase); trpS (Tryptophan--tRNA ligase); rpiA (Ribose-5-phosphate isomerase A); BMI79_16740 (Fructose-bisphosphate aldolase); pgk (Phosphoglycerate kinase); epd (D-erythrose-4-phosphate dehydrogenase); BMI79_16760 (Transketolase); gpmI (2,3-bisphosphoglycerate-independent phosphoglycerate mutase); pfkA (ATP-dependent 6-phosphofructokinase); tpiA (Triosephosphate isomerase); BMI79_19840 (Fructose-1,6-bisphosphatase); glk (Glucokinase); BMI79_21415 (Alpha-ribazole phosphatase)
Glycolytic process, and Pentose phosphate pathway: BMI79_01040 (Transaldolase); BMI79_02010 (Pyruvate kinase); BMI79_02505 (Glyceraldehyde-3-phosphate dehydrogenase); BMI79_02510 (Putative glucose-6-phosphate 1-epimerase); BMI79_02645 (Keto-deoxy-phosphogluconate aldolase); BMI79_02655 (Transcriptional regulator HexR); BMI79_02660 (Pyruvate kinase); gpmA (2,3-bisphosphoglycerate-dependent phosphoglycerate mutase); BMI79_07770 (Transketolase); BMI79_07775 (Transketolase); edd (Phosphogluconate dehydratase); pgi (Glucose-6-phosphate isomerase); eno (Enolase); tal (Transaldolase); gpmB (Probable phosphoglycerate mutase GpmB); BMI79_13415 (Cholesterol oxidase); tal-2 (Transaldolase); BMI79_14230 (Ribose 5-phosphate isomerase B); fbp (Fructose-1,6-bisphosphatase class 1); BMI79_15555 (Ketodeoxygluconokinase); BMI79_16140 (Ribulose-phosphate 3-epimerase); BMI79_16145 (Phosphoglycolate phosphatase); trpS (Tryptophan--tRNA ligase); rpiA (Ribose-5-phosphate isomerase A); BMI79_16740 (Fructose-bisphosphate aldolase); pgk (Phosphoglycerate kinase); epd (D-erythrose-4-phosphate dehydrogenase); BMI79_16760 (Transketolase); gpmI (2,3-bisphosphoglycerate-independent phosphoglycerate mutase); pfkA (ATP-dependent 6-phosphofructokinase); tpiA (Triosephosphate isomerase); BMI79_19840 (Fructose-1,6-bisphosphatase); glk (Glucokinase); BMI79_21415 (Alpha-ribazole phosphatase)
Glycolytic process, and Transaldolase, active site: BMI79_01040 (Transaldolase); BMI79_02010 (Pyruvate kinase); BMI79_02505 (Glyceraldehyde-3-phosphate dehydrogenase); BMI79_02660 (Pyruvate kinase); gpmA (2,3-bisphosphoglycerate-dependent phosphoglycerate mutase); BMI79_07770 (Transketolase); BMI79_07775 (Transketolase); pgi (Glucose-6-phosphate isomerase); eno (Enolase); tal (Transaldolase); gpmB (Probable phosphoglycerate mutase GpmB); tal-2 (Transaldolase); BMI79_14230 (Ribose 5-phosphate isomerase B); fbp (Fructose-1,6-bisphosphatase class 1); rpiA (Ribose-5-phosphate isomerase A); BMI79_16740 (Fructose-bisphosphate aldolase); pgk (Phosphoglycerate kinase); epd (D-erythrose-4-phosphate dehydrogenase); BMI79_16760 (Transketolase); gpmI (2,3-bisphosphoglycerate-independent phosphoglycerate mutase); pfkA (ATP-dependent 6-phosphofructokinase); tpiA (Triosephosphate isomerase); BMI79_19840 (Fructose-1,6-bisphosphatase); BMI79_21415 (Alpha-ribazole phosphatase)
Glycolysis, and Transaldolase type 1: BMI79_02010 (Pyruvate kinase); BMI79_02505 (Glyceraldehyde-3-phosphate dehydrogenase); BMI79_02660 (Pyruvate kinase); pgi (Glucose-6-phosphate isomerase); eno (Enolase); tal (Transaldolase); tal-2 (Transaldolase); fbp (Fructose-1,6-bisphosphatase class 1); BMI79_16740 (Fructose-bisphosphate aldolase); pgk (Phosphoglycerate kinase); epd (D-erythrose-4-phosphate dehydrogenase); BMI79_16760 (Transketolase); pfkA (ATP-dependent 6-phosphofructokinase); tpiA (Triosephosphate isomerase); BMI79_19840 (Fructose-1,6-bisphosphatase)
Glycolysis: BMI79_02010 (Pyruvate kinase); BMI79_02505 (Glyceraldehyde-3-phosphate dehydrogenase); BMI79_02660 (Pyruvate kinase); pgi (Glucose-6-phosphate isomerase); eno (Enolase); BMI79_16740 (Fructose-bisphosphate aldolase); pgk (Phosphoglycerate kinase); epd (D-erythrose-4-phosphate dehydrogenase); pfkA (ATP-dependent 6-phosphofructokinase); tpiA (Triosephosphate isomerase)
Glycolysis: BMI79_02505 (Glyceraldehyde-3-phosphate dehydrogenase); pgi (Glucose-6-phosphate isomerase); eno (Enolase); pgk (Phosphoglycerate kinase); tpiA (Triosephosphate isomerase)
Transaldolase type 1, and Fructose 1,6-bisphosphate 1-phosphatase activity: tal (Transaldolase); tal-2 (Transaldolase); fbp (Fructose-1,6-bisphosphatase class 1); BMI79_16760 (Transketolase); BMI79_19840 (Fructose-1,6-bisphosphatase)
Mixed, incl. Transketolase activity, and Ribose/Galactose Isomerase: BMI79_01040 (Transaldolase); BMI79_07770 (Transketolase); BMI79_07775 (Transketolase); BMI79_14230 (Ribose 5-phosphate isomerase B); rpiA (Ribose-5-phosphate isomerase A)
Mixed, incl. Dehydratase family, and SIS domain: BMI79_02645 (Keto-deoxy-phosphogluconate aldolase); BMI79_02655 (Transcriptional regulator HexR); edd (Phosphogluconate dehydratase); BMI79_15555 (Ketodeoxygluconokinase); glk (Glucokinase)
Glucose metabolism, and Carbohydrate kinase, thermoresistant glucokinase: zwf (Glucose-6-phosphate 1-dehydrogenase); pgl (6-phosphogluconolactonase); BMI79_08245 (Gluconokinase); BMI79_11510 (6-phosphogluconate dehydrogenase, decarboxylating); idnK (Gluconokinase); BMI79_15880 (Gluconate transporter)
Import across plasma membrane: BMI79_13825 (Transcriptional regulator GutM); BMI79_13830 (Sorbitol-6-phosphate 2-dehydrogenase); BMI79_13835 (PTS glucitol/sorbitol transporter subunit IIA); srlE (PTS glucitol/sorbitol transporter subunit IIB); srlA (PTS glucitol/sorbitol transporter subunit IIC)
Mixed, incl. Phosphotriesterase, and Ascorbate and aldarate metabolism: BMI79_02885 (Uncharacterized protein); BMI79_02890 (Uncharacterized protein); BMI79_02895 (Uncharacterized protein); BMI79_02900 (Phosphotriesterase-related protein); BMI79_02905 (Phosphopentomutase); BMI79_02910 (Ala_racemase_N domain-containing protein); BMI79_02915 (PRD domain-containing protein); BMI79_02920 (Uncharacterized protein); BMI79_04140 (Phosphotriesterase-related protein); BMI79_04145 (Creatinine amidohydrolase); BMI79_04150 (PTS sugar transporter subunit IIA); BMI79_04155 (PTS ascorbate transporter subunit IIB); BMI79_04160 (PTS ascorbate transporter subunit IIC); BMI79_04165 (SIS domain-containing protein)
Mixed, incl. Phosphotriesterase, and Phosphopentomutase: BMI79_02885 (Uncharacterized protein); BMI79_02890 (Uncharacterized protein); BMI79_02895 (Uncharacterized protein); BMI79_02900 (Phosphotriesterase-related protein); BMI79_02905 (Phosphopentomutase); BMI79_02910 (Ala_racemase_N domain-containing protein)
Mixed, incl. Phosphotriesterase, and Creatinine amidohydrolase: BMI79_04140 (Phosphotriesterase-related protein); BMI79_04145 (Creatinine amidohydrolase); BMI79_04150 (PTS sugar transporter subunit IIA); BMI79_04155 (PTS ascorbate transporter subunit IIB); BMI79_04160 (PTS ascorbate transporter subunit IIC); BMI79_04165 (SIS domain-containing protein)
Mixed, incl. Glycosyl hydrolase, family 13, catalytic domain, and Phosphoglycolate phosphatase-like, domain 2: BMI79_00435 (Putrescine importer PuuP); BMI79_00585 (2-deoxyglucose-6-phosphatase); BMI79_01290 (Arginine:ornithine antiporter); BMI79_04480 (Phosphoglucomutase, alpha-D-glucose phosphate-specific); BMI79_05130 (Alpha-amylase); BMI79_06985 (Putrescine importer PuuP); BMI79_07740 (Sugar phosphatase); BMI79_08310 (Aamy domain-containing protein); BMI79_09185 (Amino acid transporter); BMI79_09480 (L-methionine/branched-chain amino acid transporter); BMI79_09720 (Glucohydrolase); BMI79_11915 (Uncharacterized protein); BMI79_11920 (Fructose-1-phosphate/6-phosphogluconate phosphatase); BMI79_13550 (3-phenylpropionic acid transporter); BMI79_15895 (Uncharacterized protein); glgB (1,4-alpha-glucan branching enzyme GlgB); glgX (Glycogen debranching enzyme); glgC (Glucose-1-phosphate adenylyltransferase); glgA (Glycogen synthase); BMI79_15920 (Alpha-1,4 glucan phosphorylase); BMI79_15990 (Alpha-1,4 glucan phosphorylase); BMI79_15995 (4-alpha-glucanotransferase); BMI79_19075 (Alpha-amylase); BMI79_19175 (Adenine permease PurP); BMI79_19180 (6-phosphogluconate phosphatase); BMI79_20235 (Pullulanase); BMI79_20330 (Alpha-1,4 glucan phosphorylase); BMI79_20380 (Alpha-amylase)
Mixed, incl. Glycosyl hydrolase, family 13, catalytic domain, and Carbohydrate phosphorylase: BMI79_00435 (Putrescine importer PuuP); BMI79_01290 (Arginine:ornithine antiporter); BMI79_04480 (Phosphoglucomutase, alpha-D-glucose phosphate-specific); BMI79_05130 (Alpha-amylase); BMI79_06985 (Putrescine importer PuuP); BMI79_08310 (Aamy domain-containing protein); BMI79_09185 (Amino acid transporter); BMI79_09480 (L-methionine/branched-chain amino acid transporter); BMI79_09720 (Glucohydrolase); glgB (1,4-alpha-glucan branching enzyme GlgB); glgX (Glycogen debranching enzyme); glgC (Glucose-1-phosphate adenylyltransferase); glgA (Glycogen synthase); BMI79_15920 (Alpha-1,4 glucan phosphorylase); BMI79_15990 (Alpha-1,4 glucan phosphorylase); BMI79_15995 (4-alpha-glucanotransferase); BMI79_19075 (Alpha-amylase); BMI79_20235 (Pullulanase); BMI79_20330 (Alpha-1,4 glucan phosphorylase); BMI79_20380 (Alpha-amylase)
Glycogen metabolic process, and Carbohydrate phosphorylase: BMI79_04480 (Phosphoglucomutase, alpha-D-glucose phosphate-specific); glgB (1,4-alpha-glucan branching enzyme GlgB); glgX (Glycogen debranching enzyme); glgC (Glucose-1-phosphate adenylyltransferase); glgA (Glycogen synthase); BMI79_15920 (Alpha-1,4 glucan phosphorylase); BMI79_15990 (Alpha-1,4 glucan phosphorylase); BMI79_15995 (4-alpha-glucanotransferase); BMI79_20235 (Pullulanase); BMI79_20330 (Alpha-1,4 glucan phosphorylase); BMI79_20380 (Alpha-amylase)
Glycogen metabolic process, and Carbohydrate phosphorylase: glgB (1,4-alpha-glucan branching enzyme GlgB); glgX (Glycogen debranching enzyme); glgC (Glucose-1-phosphate adenylyltransferase); glgA (Glycogen synthase); BMI79_15920 (Alpha-1,4 glucan phosphorylase); BMI79_15995 (4-alpha-glucanotransferase)
Amino acid permease, and Trehalase activity: BMI79_00435 (Putrescine importer PuuP); BMI79_01290 (Arginine:ornithine antiporter); BMI79_06985 (Putrescine importer PuuP); BMI79_08310 (Aamy domain-containing protein); BMI79_09185 (Amino acid transporter); BMI79_09720 (Glucohydrolase)
Phosphoglycolate phosphatase-like, domain 2, and LacY proton/sugar symporter: BMI79_00585 (2-deoxyglucose-6-phosphatase); BMI79_07740 (Sugar phosphatase); BMI79_11915 (Uncharacterized protein); BMI79_11920 (Fructose-1-phosphate/6-phosphogluconate phosphatase); BMI79_13550 (3-phenylpropionic acid transporter)
Mixed, incl. Pentose and glucuronate interconversions, and Galactose mutarotase-like domain superfamily: BMI79_00575 (2-deoxy-D-gluconate 3-dehydrogenase); kduI (4-deoxy-L-threo-5-hexosulose-uronate ketol-isomerase); BMI79_01100 (Amb_all domain-containing protein); BMI79_02005 (Cupin); BMI79_05165 (Altronate oxidoreductase); BMI79_05470 (Uncharacterized protein); lacZ (Beta-galactosidase); uxuA (Mannonate dehydratase); BMI79_07405 (Fructuronate reductase); BMI79_07825 (NUDIX hydrolase); BMI79_07830 (Phosphoesterase); BMI79_07835 (DUF3666 domain-containing protein); BMI79_07840 (2-deoxy-D-gluconate 3-dehydrogenase); BMI79_07845 (MFS transporter); BMI79_08620 (Uncharacterized protein); uxaC (Uronate isomerase); BMI79_09015 (Altronate hydrolase); BMI79_09120 (MFS transporter); BMI79_10080 (Uncharacterized protein); BMI79_10390 (Alginate lyase); BMI79_10415 (Alginate lyase); BMI79_10420 (Alginate lyase); BMI79_10425 (Molybdopterin-guanine dinucleotide biosynthesis protein MobA); BMI79_11375 (Uncharacterized protein); BMI79_11380 (MFS domain-containing protein); BMI79_11385 (Glycosyl hydrolase family 2); BMI79_13690 (MFS transporter); BMI79_13695 (Alpha-glucosidase); lacZ-2 (Beta-galactosidase); lacY (MFS transporter); lacA (Galactoside O-acetyltransferase); BMI79_14570 (Uncharacterized protein); BMI79_20545 (DeoR family transcriptional regulator); BMI79_20550 (Sulfofructose kinase); BMI79_20555 (3-sulfolactaldehyde reductase); kbaY (Tagatose-bisphosphate aldolase); BMI79_20565 (Aldose 1-epimerase); BMI79_20570 (L-arabinose isomerase); BMI79_20575 (Alpha-glucosidase); BMI79_20580 (MFS transporter); BMI79_20585 (MFS transporter)
Mixed, incl. Pentose and glucuronate interconversions, and Galactose mutarotase-like domain superfamily: BMI79_00575 (2-deoxy-D-gluconate 3-dehydrogenase); kduI (4-deoxy-L-threo-5-hexosulose-uronate ketol-isomerase); BMI79_01100 (Amb_all domain-containing protein); BMI79_05165 (Altronate oxidoreductase); BMI79_05470 (Uncharacterized protein); lacZ (Beta-galactosidase); uxuA (Mannonate dehydratase); BMI79_07405 (Fructuronate reductase); BMI79_07825 (NUDIX hydrolase); BMI79_07830 (Phosphoesterase); BMI79_07835 (DUF3666 domain-containing protein); BMI79_07840 (2-deoxy-D-gluconate 3-dehydrogenase); BMI79_07845 (MFS transporter); BMI79_08620 (Uncharacterized protein); uxaC (Uronate isomerase); BMI79_09015 (Altronate hydrolase); BMI79_09120 (MFS transporter); BMI79_10080 (Uncharacterized protein); BMI79_11385 (Glycosyl hydrolase family 2); BMI79_13690 (MFS transporter); BMI79_13695 (Alpha-glucosidase); lacZ-2 (Beta-galactosidase); lacY (MFS transporter); lacA (Galactoside O-acetyltransferase); BMI79_14570 (Uncharacterized protein); BMI79_20545 (DeoR family transcriptional regulator); BMI79_20550 (Sulfofructose kinase); BMI79_20555 (3-sulfolactaldehyde reductase); kbaY (Tagatose-bisphosphate aldolase); BMI79_20565 (Aldose 1-epimerase); BMI79_20570 (L-arabinose isomerase); BMI79_20575 (Alpha-glucosidase); BMI79_20580 (MFS transporter); BMI79_20585 (MFS transporter)
Mixed, incl. Uronic acid metabolic process, and Beta-galactosidase complex: BMI79_00575 (2-deoxy-D-gluconate 3-dehydrogenase); kduI (4-deoxy-L-threo-5-hexosulose-uronate ketol-isomerase); BMI79_01100 (Amb_all domain-containing protein); BMI79_05165 (Altronate oxidoreductase); BMI79_05470 (Uncharacterized protein); lacZ (Beta-galactosidase); uxuA (Mannonate dehydratase); BMI79_07405 (Fructuronate reductase); BMI79_08620 (Uncharacterized protein); uxaC (Uronate isomerase); BMI79_09015 (Altronate hydrolase); BMI79_10080 (Uncharacterized protein); BMI79_11385 (Glycosyl hydrolase family 2); lacZ-2 (Beta-galactosidase); lacY (MFS transporter); lacA (Galactoside O-acetyltransferase); BMI79_14570 (Uncharacterized protein)
Uronic acid metabolic process, and Parallel beta-helix repeat: BMI79_00575 (2-deoxy-D-gluconate 3-dehydrogenase); kduI (4-deoxy-L-threo-5-hexosulose-uronate ketol-isomerase); BMI79_01100 (Amb_all domain-containing protein); BMI79_05165 (Altronate oxidoreductase); uxuA (Mannonate dehydratase); BMI79_07405 (Fructuronate reductase); BMI79_08620 (Uncharacterized protein); uxaC (Uronate isomerase); BMI79_09015 (Altronate hydrolase); BMI79_14570 (Uncharacterized protein)
Uronic acid metabolic process, and Mannitol dehydrogenase, conserved site: BMI79_05165 (Altronate oxidoreductase); uxuA (Mannonate dehydratase); BMI79_07405 (Fructuronate reductase); uxaC (Uronate isomerase); BMI79_09015 (Altronate hydrolase)
Mixed, incl. Beta-galactosidase complex, and YhcH/YjgK/YiaL: BMI79_05470 (Uncharacterized protein); lacZ (Beta-galactosidase); BMI79_10080 (Uncharacterized protein); BMI79_11385 (Glycosyl hydrolase family 2); lacZ-2 (Beta-galactosidase); lacY (MFS transporter); lacA (Galactoside O-acetyltransferase)
Mixed, incl. Lactose permease-like, and Glycoside hydrolase family 31: BMI79_07845 (MFS transporter); BMI79_09120 (MFS transporter); BMI79_13690 (MFS transporter); BMI79_13695 (Alpha-glucosidase); BMI79_20545 (DeoR family transcriptional regulator); BMI79_20550 (Sulfofructose kinase); BMI79_20555 (3-sulfolactaldehyde reductase); kbaY (Tagatose-bisphosphate aldolase); BMI79_20565 (Aldose 1-epimerase); BMI79_20570 (L-arabinose isomerase); BMI79_20575 (Alpha-glucosidase); BMI79_20580 (MFS transporter); BMI79_20585 (MFS transporter)
Mixed, incl. Aldose 1-epimerase, and Glycoside hydrolase family 31: BMI79_20555 (3-sulfolactaldehyde reductase); kbaY (Tagatose-bisphosphate aldolase); BMI79_20565 (Aldose 1-epimerase); BMI79_20570 (L-arabinose isomerase); BMI79_20575 (Alpha-glucosidase)
Lactose permease-like, and Glycoside hydrolase family 31: BMI79_07845 (MFS transporter); BMI79_09120 (MFS transporter); BMI79_13690 (MFS transporter); BMI79_13695 (Alpha-glucosidase); BMI79_20580 (MFS transporter); BMI79_20585 (MFS transporter)
